Polypeptide chain elongation in Salibacterium salarium

Class: Protein biosynthesis. Proteins placed by automatic annotation (unreviewed entries).

Other members. Genes: efp (D7Z54_23675, A0A428MXV0), efp (D7Z54_05270, A0A428N842)
